L-phenylalanine degradation in Mongoliibacter ruber

Class: Amino-acid degradation. Proteins placed by automatic annotation (unreviewed entries).

Other members. Genes: CLW00_11227 (A0A2T0WFJ7)
